Dimethylallyl diphosphate biosynthesis in Aeromicrobium camelliae

Class: Isoprenoid biosynthesis. Proteins placed by automatic annotation (unreviewed entries).

Sub-pathway: dimethylallyl diphosphate from (2E)-4-hydroxy-3-methylbutenyl diphosphate
Step 1 of 1: 4-hydroxy-3-methylbut-2-enyl diphosphate reductase (EC 1.17.7.4). Genes: ispH (EHW97_11365, A0A3N6XZ76)
  dimethylallyl diphosphate + 2 oxidized [2Fe-2S]-[ferredoxin] + H2O = (2E)-4-hydroxy-3-methylbut-2-enyl diphosphate + 2 reduced [2Fe-2S]-[ferredoxin] + 2 H(+) [RHEA:24825]
  isopentenyl diphosphate + 2 oxidized [2Fe-2S]-[ferredoxin] + H2O = (2E)-4-hydroxy-3-methylbut-2-enyl diphosphate + 2 reduced [2Fe-2S]-[ferredoxin] + 2 H(+) [RHEA:24488]

Sub-pathway: dimethylallyl diphosphate from isopentenyl diphosphate
Step 1 of 1: isopentenyl-diphosphate Delta-isomerase (EC 5.3.3.2). Genes: idi (EHW97_13035, A0A3N6XXP0)
  isopentenyl diphosphate = dimethylallyl diphosphate [RHEA:23284]
